Pathway: One carbon pool by folate - Kitasatospora hibisci
KEGG pathway knb00670
Organism: Kitasatospora hibisci (Prokaryotes > Bacteria > Actinomycetota > Kitasatospora)
The steps and any description are KEGG's general ones. This genome's genes are matched to them by orthology.
Only part of this genome's gene assignments is listed here.
Class: Metabolism > Metabolism of cofactors and vitamins

Methionine degradation (module M00035, partly present):
1. L-Methionine => S-Adenosyl-L-methionine. Orthophosphate + Diphosphate + S-Adenosyl-L-methionine <=> ATP + L-Methionine + H2O (R00177, EC 2.5.1.6). Catalysed by S-adenosylmethionine synthetase: metK (ACF9IK_28780).
2. S-Adenosyl-L-methionine => S-Adenosyl-L-homocysteine. Reaction R04858.
3. S-Adenosyl-L-homocysteine => L-Homocysteine. S-Adenosyl-L-homocysteine + H2O <=> Adenosine + L-Homocysteine (R00192, EC 3.13.2.1). Catalysed by adenosylhomocysteinase: ahcY (ACF9IK_22640).
4. L-Serine + L-Homocysteine => L-Cystathionine. Reaction R01290.

Further reactions:
  5-Methyltetrahydrofolate <=> Tetrahydrofolate. 5-Methyltetrahydrofolate + L-Homocysteine <=> Tetrahydrofolate + L-Methionine (R00946, EC 2.1.1.13). Catalysed by 5-methyltetrahydrofolate--homocysteine methyltransferase: metH (ACF9IK_27830).
  Tetrahydrofolate <=> 5,10-Methylenetetrahydrofolate. [Protein]-S8-aminomethyldihydrolipoyllysine + Tetrahydrofolate <=> Dihydrolipoylprotein + 5,10-Methylenetetrahydrofolate + Ammonia (R04125, EC 2.1.2.10). Catalysed by glycine cleavage system T protein (aminomethyltransferase): gcvT (ACF9IK_12580).
  5,10-Methylenetetrahydrofolate <=> Tetrahydrofolate. 5,10-Methylenetetrahydrofolate + dUMP + NADPH + H+ <=> Tetrahydrofolate + dTMP + NADP+ (R06613, EC 2.1.1.148). Catalysed by thymidylate synthase (FAD): thyX (ACF9IK_23990).
  5,10-Methylenetetrahydrofolate => 5-Methyltetrahydrofolate. 5-Methyltetrahydrofolate + NAD+ <=> 5,10-Methylenetetrahydrofolate + NADH + H+ (R07168, EC 1.5.1.54). Catalysed by methylenetetrahydrofolate reductase (NADH): metF (ACF9IK_26090).
  5,10-Methenyltetrahydrofolate => Folinic acid. Folinic acid <=> 5,10-Methenyltetrahydrofolate + H2O (R02300, EC 2.1.2.10). Catalysed by glycine cleavage system T protein (aminomethyltransferase): gcvT.
  5,10-Methenyltetrahydrofolate => Tetrahydrofolate. 5'-Phosphoribosylglycinamide + 5,10-Methenyltetrahydrofolate + H2O <=> 5'-Phosphoribosyl-N-formylglycinamide + Tetrahydrofolate (R04326, EC 2.1.2.2). Catalysed by phosphoribosylglycinamide formyltransferase 1: purN (ACF9IK_21925).
  10-Formyltetrahydrofolate => Tetrahydrofolate. 10-Formyltetrahydrofolate + H2O <=> Formate + Tetrahydrofolate (R00944, EC 3.5.1.10). Catalysed by formyltetrahydrofolate deformylase: purU (ACF9IK_15265).
  10-Formyltetrahydrofolate <=> Tetrahydrofolate. 10-Formyltetrahydrofolate + 5'-Phosphoribosylglycinamide <=> Tetrahydrofolate + 5'-Phosphoribosyl-N-formylglycinamide (R04325, EC 2.1.2.2). Catalysed by phosphoribosylglycinamide formyltransferase 1: purN.
  10-Formyltetrahydrofolate <=> Tetrahydrofolate. 10-Formyltetrahydrofolate + 1-(5'-Phosphoribosyl)-5-amino-4-imidazolecarboxamide <=> Tetrahydrofolate + 1-(5'-Phosphoribosyl)-5-formamido-4-imidazolecarboxamide (R04560, EC 2.1.2.3). Catalysed by phosphoribosylaminoimidazolecarboxamide formyltransferase / IMP cyclohydrolase: purH (ACF9IK_21930).
  L-Homocysteine => L-Methionine. S-Methyl-L-methionine + L-Homocysteine <=> 2 L-Methionine (R11063, EC 2.1.1.10). Catalysed by homocysteine S-methyltransferase: mmuM (ACF9IK_06210).

Other genes on the map:
  gcvP (ACF9IK_06095): glycine cleavage system P protein (glycine dehydrogenase) [K00281; EC 1.4.4.2]
  lpdA (ACF9IK_25760): dihydrolipoyl dehydrogenase [K00382; EC 1.8.1.4]
  lpdA (ACF9IK_34325): dihydrolipoyl dehydrogenase [K00382; EC 1.8.1.4]
  gcvH (ACF9IK_12585): glycine cleavage system H protein [K02437]
  gcvH (ACF9IK_20970): glycine cleavage system H protein [K02437]

Modules complete in this genome:
  Glycine cleavage system (M00621)
